Organism: Pseudomonas protegens CHA0. Proteins placed by automatic annotation (unreviewed entries).

Member: glycine hydroxymethyltransferase (EC 2.1.2.1). Genes: glyA1 (PFLCHA0_c50030, A0A2C9ESW1), glyA2 (PFLCHA0_c53190, A0A2C9ETQ8), glyA3 (PFLCHA0_c56820, A0A2C9EUR5)
  (6R)-5,10-methylene-5,6,7,8-tetrahydrofolate + glycine + H2O = (6S)-5,6,7,8-tetrahydrofolate + L-serine [RHEA:15481]
Member: methylenetetrahydrofolate reductase (NADH) (EC 1.5.1.54); methylenetetrahydrofolate reductase [NAD(P)H] (EC 1.5.1.20). Genes: metF (PFLCHA0_c57540, A0A2C9EUY0)
  (6S)-5-methyl-5,6,7,8-tetrahydrofolate + NAD(+) = (6R)-5,10-methylene-5,6,7,8-tetrahydrofolate + NADH + H(+) [RHEA:19821]
Member: methylenetetrahydrofolate dehydrogenase (NADP(+)) (EC 1.5.1.5); methenyltetrahydrofolate cyclohydrolase (EC 3.5.4.9). Genes: folD (PFLCHA0_c40500, A0A2C9EQ73)
  (6R)-5,10-methylene-5,6,7,8-tetrahydrofolate + NADP(+) = (6R)-5,10-methenyltetrahydrofolate + NADPH [RHEA:22812]
  (6R)-5,10-methenyltetrahydrofolate + H2O = (6R)-10-formyltetrahydrofolate + H(+) [RHEA:23700]

Pathway: tetrahydrofolate interconversion (one-carbon metabolism) in Pseudomonas protegens CHA0.
